modelHpoBIGG (hanpo-GEM): Glycine, serine and threonine metabolism
Organism: Ogataea polymorpha
40 reactions and 40 genes.

1. 4-hydroxy-L-threonine synthase, EC 4.2.3.1
   4-(phosphonooxy)-L-threonine + H2O → 4-hydroxy-L-threonine + phosphate  (cytoplasm)
   Genes: Hanpo2_15166
   Evidence: PMID 8082795
   Note: Included by getModelFromHomology

2. aspartate kinase, EC 2.7.2.4
   ATP + L-aspartate → 4-phospho-L-aspartate + ADP  (cytoplasm)
   Genes: Hanpo2_76258
   Evidence: PMID 9315655
   Note: Included by getModelFromHomology

3. aspartate-semialdehyde dehydrogenase, EC 1.2.1.11
   4-phospho-L-aspartate + H+ + NADPH → L-aspartate 4-semialdehyde + NADP(+) + phosphate  (cytoplasm)
   Genes: Hanpo2_17263
   Evidence: PMID 2570346
   Note: Included by getModelFromHomology

4. homoserine dehydrogenase (NADH), EC 1.1.1.3
   H+ + L-aspartate 4-semialdehyde + NADH → L-homoserine + NAD  (cytoplasm)
   Genes: Hanpo2_15378
   Evidence: PMID 8500624, 11341914
   Note: Included by getModelFromHomology

5. homoserine kinase, EC 2.7.1.39
   ATP + L-homoserine → ADP + H+ + O-phospho-L-homoserine  (cytoplasm)
   Genes: Hanpo2_74411
   Evidence: PMID 8973190
   Note: Included by getModelFromHomology

6. threonine synthase, EC 4.2.3.1
   H2O + O-phospho-L-homoserine → L-threonine + phosphate  (cytoplasm)
   Genes: Hanpo2_15166
   Evidence: PMID 8082795
   Note: Included by getModelFromHomology

7. threonine aldolase, EC 4.1.2.48
   L-threonine → acetaldehyde + L-glycine  (cytoplasm)
   Genes: Hanpo2_16983 or Hanpo2_45989
   Evidence: PMID 9151955
   Note: Included by getModelFromHomology

8. glycine hydroxymethyltransferase, EC 2.1.2.1
   L-serine + THF ⇌ 5,10-methylenetetrahydrofolate + H2O + L-glycine  (cytoplasm)
   Genes: Hanpo2_16103 or Hanpo2_24994
   Evidence: PMID 8852837
   Note: Included by getModelFromHomology

9. L-Serine:glyoxylate aminotransferase, EC 2.6.1.45
   glyoxylate + L-serine ⇌ L-glycine + hydroxypyruvate  (cytoplasm)
   Genes: Hanpo2_99179
   Note: Included by getModelFromHomology

10. L-Serine:pyruvate aminotransferase, EC 2.6.1.51
   L-serine + pyruvate ⇌ L-alanine + hydroxypyruvate  (cytoplasm)
   Genes: Hanpo2_99179
   Note: Included by getModelFromHomology

11. alanine glyoxylate aminotransferase, EC 2.6.1.44
   glyoxylate + L-alanine → L-glycine + pyruvate  (cytoplasm)
   Genes: Hanpo2_99179
   Note: Included by getModelFromHomology

12. homoserine dehydrogenase (NADP), EC 1.1.1.3
   H+ + L-aspartate 4-semialdehyde + NADPH → L-homoserine + NADP(+)  (cytoplasm)
   Genes: Hanpo2_15378
   Evidence: PMID 8500624
   Note: Included by getModelFromHomology

13. L-allo-threonine dehydrogenase, EC 1.1.1.381
   L-allothreonine + NADP(+) ⇌ H+ + L-2-amino-3-oxobutanoate + NADPH  (cytoplasm)
   Genes: Hanpo2_10145 or Hanpo2_16782 or Hanpo2_24623 or Hanpo2_50649 or Hanpo2_51399 or Hanpo2_52588 or Hanpo2_83819
   Evidence: PMID 12535615
   Note: Included by getModelFromHomology

14. L-serine dehydrogenase, EC 1.1.1.381
   L-serine + NADP(+) → H+ + L-alpha-formylglycine + NADPH  (cytoplasm)
   Genes: Hanpo2_10145 or Hanpo2_16782 or Hanpo2_24623 or Hanpo2_50649 or Hanpo2_51399 or Hanpo2_52588 or Hanpo2_83819
   Evidence: PMID 12535615
   Note: Included by getModelFromHomology

15. diphosphoglyceromutase, EC 5.4.2.11
   1,3-bisphospho-D-glycerate ⇌ 2,3-bisphospho-D-glyceric acid + H+  (cytoplasm)
   Genes: Hanpo2_11645 or Hanpo2_82924
   Evidence: PMID 6313356
   Note: Included by getModelFromHomology

16. glycine hydroxymethyltransferase, EC 2.1.2.1
   L-serine + THF ⇌ 5,10-methylenetetrahydrofolate + H2O + L-glycine  (mitochondrion)
   Genes: Hanpo2_16103 or Hanpo2_24994
   Evidence: PMID 22672422, 8852837
   Note: Included by getModelFromHomology

17. 5-aminolevulinate synthase, EC 2.3.1.37
   H+ + L-glycine + succinyl-CoA → 5-aminolevulinate + CO2 + CoA  (mitochondrion)
   Genes: Hanpo2_17147
   Note: Included by getModelFromHomology

18. L-allo-threonine aldolase, EC 4.1.2.48
   L-allothreonine → acetaldehyde + L-glycine  (cytoplasm)
   Genes: Hanpo2_16983 or Hanpo2_45989
   Evidence: PMID 9151955
   Note: Included by getModelFromHomology

19. L-threonine deaminase, EC 4.3.1.19
   L-threonine → 2-oxobutanoate + ammonium  (mitochondrion)
   Genes: Hanpo2_15860
   Evidence: PMID 3289762
   Note: Included by getModelFromHomology

20. phosphoglycerate dehydrogenase, EC 1.1.1.399, 1.1.1.95
   3-phosphonato-D-glycerate(3-) + NAD → 3-phospho-hydroxypyruvate + H+ + NADH  (cytoplasm)
   Genes: Hanpo2_17060
   Evidence: PMID 12525494
   Note: Included by getModelFromHomology

21. phosphoserine transaminase, EC 2.6.1.52
   3-phospho-hydroxypyruvate + L-glutamate → 2-oxoglutarate + 3-phospho-serine  (cytoplasm)
   Genes: Hanpo2_87507
   Evidence: PMID 8017107
   Note: Included by getModelFromHomology

22. phosphoserine phosphatase (L-serine), EC 3.1.3.3
   3-phospho-serine + H2O → L-serine + phosphate  (cytoplasm)
   Genes: Hanpo2_15453 or Hanpo2_16553
   Evidence: PMID 1326413
   Note: Included by getModelFromHomology

23. cystathionine beta-synthase, EC 4.2.1.22
   L-homocysteine + L-serine → H2O + L-cystathionine  (cytoplasm)
   Genes: Hanpo2_103496 or Hanpo2_23954
   Evidence: PMID 10766767
   Note: Included by getModelFromHomology

24. cystathionine g-lyase, EC 4.4.1.1
   H2O + L-cystathionine → 2-oxobutanoate + ammonium + L-cysteine  (cytoplasm)
   Genes: Hanpo2_47169
   Evidence: PMID 1577698
   Note: Included by getModelFromHomology

25. O-succinylhomoserine lyase (L-cysteine), EC 4.4.1.1
   L-cysteine + O-succinyl-L-homoserine ⇌ H+ + L-cystathionine + succinate  (cytoplasm)
   Genes: Hanpo2_15783 or Hanpo2_47169
   Evidence: PMID 8511969
   Note: Included by getModelFromHomology

26. tryptophan synthase (indoleglycerol phosphate), EC 4.2.1.20
   1-C-(indol-3-yl)glycerol 3-phosphate + L-serine → glyceraldehyde 3-phosphate + H2O + L-tryptophan  (cytoplasm)
   Genes: Hanpo2_17363
   Evidence: PMID 6342605
   Note: Included by getModelFromHomology

27. phosphoglycerate mutase, EC 5.4.2.11
   3-phosphonato-D-glycerate(3-) ⇌ 2-phospho-D-glyceric acid  (cytoplasm)
   Genes: Hanpo2_11645 or Hanpo2_15189 or Hanpo2_82924
   Evidence: PMID 3033435
   Note: Included by getModelFromHomology

28. pyruvate dehydrogenase, EC 1.2.4.1, 1.8.1.4, 2.3.1.12
   CoA + NAD + pyruvate → acetyl-CoA + CO2 + NADH  (mitochondrion)
   Genes: (Hanpo2_15670 and Hanpo2_16822 and Hanpo2_91309 and Hanpo2_16409 and Hanpo2_15951) or Hanpo2_16409 or Hanpo2_17478
   Evidence: PMID 8433986
   Note: Included by getModelFromHomology

29. sedoheptulose bisphosphatase, EC 3.1.3.37
   sedoheptulose 1,7-bisphosphate → phosphate + sedoheptulose 7-phosphate  (cytoplasm)
   Genes: Hanpo2_98346
   Evidence: PMID 21663798, 22672422
   Note: Included by getModelFromHomology

30. PS synthase (1-16:0, 2-16:1), ER membrane, EC 2.7.8.8
   CDP-diacylglycerol (1-16:0, 2-16:1) + L-serine → H+ + CMP + phosphatidyl-L-serine (1-16:0, 2-16:1)  (endoplasmic reticulum membrane)
   Genes: Hanpo2_45710
   Evidence: PMID 22345606
   Note: Included by getModelFromHomology

31. PS synthase (1-16:1, 2-16:1), ER membrane, EC 2.7.8.8
   CDP-diacylglycerol (1-16:1, 2-16:1) + L-serine → H+ + CMP + phosphatidyl-L-serine (1-16:1, 2-16:1)  (endoplasmic reticulum membrane)
   Genes: Hanpo2_45710
   Evidence: PMID 22345606
   Note: Included by getModelFromHomology

32. PS synthase (1-18:0, 2-16:1), ER membrane, EC 2.7.8.8
   CDP-diacylglycerol (1-18:0, 2-16:1) + L-serine → H+ + CMP + phosphatidyl-L-serine (1-18:0, 2-16:1)  (endoplasmic reticulum membrane)
   Genes: Hanpo2_45710
   Evidence: PMID 22345606
   Note: Included by getModelFromHomology

33. PS synthase (1-18:1, 2-16:1), ER membrane, EC 2.7.8.8
   CDP-diacylglycerol (1-18:1, 2-16:1) + L-serine → H+ + CMP + phosphatidyl-L-serine (1-18:1, 2-16:1)  (endoplasmic reticulum membrane)
   Genes: Hanpo2_45710
   Evidence: PMID 22345606
   Note: Included by getModelFromHomology

34. PS synthase (1-16:0, 2-18:1), ER membrane, EC 2.7.8.8
   CDP-diacylglycerol (1-16:0, 2-18:1) + L-serine → H+ + CMP + phosphatidyl-L-serine (1-16:0, 2-18:1)  (endoplasmic reticulum membrane)
   Genes: Hanpo2_45710
   Evidence: PMID 22345606
   Note: Included by getModelFromHomology

35. PS synthase (1-16:1, 2-18:1), ER membrane, EC 2.7.8.8
   CDP-diacylglycerol (1-16:1, 2-18:1) + L-serine → H+ + CMP + phosphatidyl-L-serine (1-16:1, 2-18:1)  (endoplasmic reticulum membrane)
   Genes: Hanpo2_45710
   Evidence: PMID 22345606
   Note: Included by getModelFromHomology

36. PS synthase (1-18:0, 2-18:1), ER membrane, EC 2.7.8.8
   CDP-diacylglycerol (1-18:0, 2-18:1) + L-serine → H+ + CMP + phosphatidyl-L-serine (1-18:0, 2-18:1)  (endoplasmic reticulum membrane)
   Genes: Hanpo2_45710
   Evidence: PMID 22345606
   Note: Included by getModelFromHomology

37. PS synthase (1-18:1, 2-18:1), ER membrane, EC 2.7.8.8
   CDP-diacylglycerol (1-18:1, 2-18:1) + L-serine → H+ + CMP + phosphatidyl-L-serine (1-18:1, 2-18:1)  (endoplasmic reticulum membrane)
   Genes: Hanpo2_45710
   Evidence: PMID 22345606
   Note: Included by getModelFromHomology

38. oxoglutarate dehydrogenase (dihydrolipoamide S-succinyltransferase), EC 1.2.4.2, 1.8.1.4, 2.3.1.61
   CoA + S(8)-succinyldihydrolipoamide → dihydrolipoamide + succinyl-CoA  (mitochondrion)
   Genes: (Hanpo2_17478 and Hanpo2_91309 and Hanpo2_17421) or Hanpo2_17421 or (Hanpo2_17478 and Hanpo2_91309 and Hanpo2_17421)
   Evidence: PMID 2178788
   Note: Included by getModelFromHomology

39. glycine-cleavage complex (lipoamide), EC 1.2.4.2, 1.4.4.2, 1.8.1.4, 2.1.2.10, 2.3.1.61
   dihydrolipoamide + NAD → H+ + lipoamide + NADH  (mitochondrion)
   Genes: (Hanpo2_17478 and Hanpo2_91309 and Hanpo2_17421) or Hanpo2_17421 or (Hanpo2_17478 and Hanpo2_91309 and Hanpo2_17421)
   Note: Included by getModelFromHomology

40. oxoglutarate dehydrogenase (lipoamide), EC 1.2.4.2, 1.8.1.4, 2.3.1.61
   2-oxoglutarate + H+ + lipoamide → CO2 + S(8)-succinyldihydrolipoamide  (mitochondrion)
   Genes: (Hanpo2_17478 and Hanpo2_91309 and Hanpo2_17421) or Hanpo2_17421 or (Hanpo2_17478 and Hanpo2_91309 and Hanpo2_17421)
   Evidence: PMID 10224250
   Note: Included by getModelFromHomology

Genes: Hanpo2_15166, Hanpo2_17147, Hanpo2_99179, Hanpo2_76258, Hanpo2_17263, Hanpo2_103496, Hanpo2_23954, Hanpo2_47169, Hanpo2_11645, Hanpo2_82924, Hanpo2_16103, Hanpo2_24994, Hanpo2_15378, Hanpo2_74411, Hanpo2_16983, Hanpo2_45989, Hanpo2_10145, Hanpo2_16782, Hanpo2_24623, Hanpo2_50649, Hanpo2_51399, Hanpo2_52588, Hanpo2_83819, Hanpo2_15860, Hanpo2_15783, Hanpo2_17478, Hanpo2_91309, Hanpo2_17421, Hanpo2_17060, Hanpo2_15189, Hanpo2_15453, Hanpo2_16553, Hanpo2_87507, Hanpo2_15670, Hanpo2_16822, Hanpo2_16409, Hanpo2_15951, Hanpo2_17363, Hanpo2_98346, Hanpo2_45710